Organism: Digitaria exilis
Source: MapMan bin assignment (PLAZA 5.0)

Subgroup 1 (3):
Dexi7B01G0005890, Dexi4B01G0007000, Dexi4A01G0006670

Rhamnosyltransferase (8):
Dexi3B01G0030440, Dexi4A01G0011410, Dexi4B01G0011650, Dexi6B01G0015420, Dexi7A01G0021090, Dexi7A01G0021100, Dexi7B01G0021800, Dexi7B01G0021810

MapMan bin: Secondary metabolism > phenolics > flavonoid biosynthesis > flavonol glycosides
Identifier: 9.2.2.7
Parent bin: Secondary metabolism > phenolics > flavonoid biosynthesis
Child terms with annotated genes: Secondary metabolism > phenolics > flavonoid biosynthesis > flavonol glycosides > flavonol-3-O-rhamnosyltransferase (3); Secondary metabolism > phenolics > flavonoid biosynthesis > flavonol glycosides > flavonol-3-O-glycoside rhamnosyltransferase (8)
